Alanine, aspartate and glutamate metabolism - Anaerolinea thermophila
KEGG pathway atm00250
Organism: Anaerolinea thermophila (Prokaryotes > Bacteria > Chloroflexota > Anaerolinea)
Projected from a reference pathway through KEGG orthologs, so not all of it need apply to this organism.
Class: Metabolism > Amino acid metabolism

[Reactions]
* 4-Aminobutanoate <=> Succinate semialdehyde. 4-Aminobutanoate + 2-Oxoglutarate <=> Succinate semialdehyde + L-Glutamate (R01648, EC 2.6.1.19). Catalysed by 4-aminobutyrate aminotransferase: ANT_13290.
* L-Glutamate <=> Ammonia + 2-Oxoglutarate. L-Glutamate + NAD+ + H2O <=> 2-Oxoglutarate + Ammonia + NADH + H+ (R00243, EC 1.4.1.2). Catalysed by glutamate dehydrogenase: ANT_06270.
* L-Glutamate <=> Ammonia + 2-Oxoglutarate. L-Glutamate + NADP+ + H2O <=> 2-Oxoglutarate + Ammonia + NADPH + H+ (R00248, EC 1.4.1.13). Catalysed by glutamate synthase (NADPH) large chain: ANT_16260.
* L-Glutamine + 2-Oxoglutarate => L-Glutamate. 2 L-Glutamate + NADP+ <=> L-Glutamine + 2-Oxoglutarate + NADPH + H+ (R00114, EC 1.4.1.13). Catalysed by glutamate synthase (NADPH) large chain: ANT_16260.
* L-Glutamate => L-Glutamine. ATP + L-Glutamate + Ammonia <=> ADP + Orthophosphate + L-Glutamine (R00253, EC 6.3.1.2). Catalysed by glutamine synthetase: glnA (ANT_13030).
* L-Glutamine => D-Glucosamine 6-phosphate. L-Glutamine + D-Fructose 6-phosphate <=> L-Glutamate + D-Glucosamine 6-phosphate (R00768, EC 2.6.1.16). Catalysed by glutamine---fructose-6-phosphate transaminase (isomerizing): ANT_08060, glmS (ANT_16350), ANT_04050.
* (S)-1-Pyrroline-5-carboxylate <=> L-Glutamate. (S)-1-Pyrroline-5-carboxylate + NAD+ + 2 H2O <=> L-Glutamate + NADH + H+ (R00707, EC 1.2.1.88). Catalysed by 1-pyrroline-5-carboxylate dehydrogenase: ANT_02040.
* (S)-1-Pyrroline-5-carboxylate <=> L-Glutamate. (S)-1-Pyrroline-5-carboxylate + NADP+ + 2 H2O <=> L-Glutamate + NADPH + H+ (R00708, EC 1.2.1.88). Catalysed by 1-pyrroline-5-carboxylate dehydrogenase: ANT_02040.
* L-Aspartate <=> L-Asparagine. ATP + L-Aspartate + L-Glutamine + H2O <=> AMP + Diphosphate + L-Asparagine + L-Glutamate (R00578, EC 6.3.5.4). Catalysed by asparagine synthase (glutamine-hydrolysing): asnB (ANT_20040), ANT_26200.
* L-Aspartate => N6-(1,2-Dicarboxyethyl)-AMP. GTP + IMP + L-Aspartate <=> GDP + Orthophosphate + N6-(1,2-Dicarboxyethyl)-AMP (R01135, EC 6.3.4.4). Catalysed by adenylosuccinate synthase: purA (ANT_28910).
* N6-(1,2-Dicarboxyethyl)-AMP => Fumarate. N6-(1,2-Dicarboxyethyl)-AMP <=> Fumarate + AMP (R01083, EC 4.3.2.2). Catalysed by adenylosuccinate lyase: purB (ANT_15170).
* L-Aspartate => N-(L-Arginino)succinate. ATP + L-Citrulline + L-Aspartate <=> AMP + Diphosphate + N-(L-Arginino)succinate (R01954, EC 6.3.4.5). Catalysed by argininosuccinate synthase: argG (ANT_12440).
* N-(L-Arginino)succinate => Fumarate. N-(L-Arginino)succinate <=> Fumarate + L-Arginine (R01086, EC 4.3.2.1). Catalysed by argininosuccinate lyase: argH (ANT_12430).

[Compounds on the reference map, across all species]
Ammonia; Pyruvate; L-Glutamate; 2-Oxoglutarate; Oxaloacetate; L-Alanine; Succinate; L-Aspartate; L-Glutamine; Fumarate; L-Asparagine; Citrate; Carbamoyl phosphate; Succinate semialdehyde; 4-Aminobutanoate; D-Glucosamine 6-phosphate; D-Aspartate; N-Carbamoyl-L-aspartate; 2-Oxoglutaramate; N-Acetyl-L-aspartate; 2-Oxosuccinamate; 5-Phosphoribosylamine; N-(L-Arginino)succinate; N6-(1,2-Dicarboxyethyl)-AMP; (S)-1-Pyrroline-5-carboxylate; N-Acetylaspartylglutamate; beta-Citryl-L-glutamate; N-Acetylaspartylglutamylglutamate
